# OBART05G11690 targets

Organism: Oryza barthii
Source: PlantRegMap
Method: promoter scan with the factor's binding motif, no further support

Genes with the motif in their promoter (525):
EPlOBAG00000000011, EPlOBAG00000000143, EPlOBAG00000000323, EPlOBAG00000000495, EPlOBAG00000000983, EPlOBAG00000001037, EPlOBAG00000001179, EPlOBAG00000001254, EPlOBAG00000001379, EPlOBAG00000001425, EPlOBAG00000001449, EPlOBAG00000001511, EPlOBAG00000002385, EPlOBAG00000002416, EPlOBAG00000002436, EPlOBAG00000002498, EPlOBAG00000002505, EPlOBAG00000002577, EPlOBAG00000002625, EPlOBAG00000002626, EPlOBAG00000002688, EPlOBAG00000002719, EPlOBAG00000002745, EPlOBAG00000002748, EPlOBAG00000002758,
EPlOBAG00000002787, EPlOBAG00000002799, EPlOBAG00000002810, NTH1, OBART01G00660, OBART01G01240, OBART01G02420, OBART01G03000, OBART01G03150, OBART01G03570, OBART01G04260, OBART01G05960, OBART01G07310, OBART01G09680, OBART01G09780, OBART01G10040, OBART01G10620, OBART01G11600, OBART01G11980, OBART01G12960, OBART01G13370, OBART01G14870, OBART01G15530, OBART01G17600, OBART01G17830,
OBART01G18000, OBART01G18550, OBART01G18770, OBART01G19370, OBART01G20030, OBART01G20630, OBART01G20730, OBART01G21160, OBART01G21480, OBART01G21800, OBART01G23290, OBART01G24680, OBART01G26410, OBART01G29090, OBART01G30050, OBART01G30320, OBART01G31540, OBART01G32310, OBART01G34240, OBART01G34470, OBART01G34780, OBART01G35030, OBART01G36830, OBART01G36860, OBART01G36930,
OBART01G37800, OBART01G38620, OBART01G39180, OBART01G40310, OBART01G42310, OBART01G42390, OBART01G42400, OBART01G42480, OBART01G42660, OBART01G43300, OBART01G44140, OBART01G44840, OBART02G00150, OBART02G00790, OBART02G01420, OBART02G01710, OBART02G03010, OBART02G04010, OBART02G04050, OBART02G04390, OBART02G04450, OBART02G05070, OBART02G05860, OBART02G07580, OBART02G07760,
OBART02G08250, OBART02G09430, OBART02G09520, OBART02G09640, OBART02G10630, OBART02G11090, OBART02G11290, OBART02G12990, OBART02G13830, OBART02G15860, OBART02G16500, OBART02G17110, OBART02G18900, OBART02G20400, OBART02G20510, OBART02G20690, OBART02G21260, OBART02G21550, OBART02G22090, OBART02G22130, OBART02G22160, OBART02G22730, OBART02G23460, OBART02G23510, OBART02G24950,
OBART02G25920, OBART02G26710, OBART02G28140, OBART02G28460, OBART02G31800, OBART02G31810, OBART02G32180, OBART02G32510, OBART02G33070, OBART02G34190, OBART02G34340, OBART02G34750, OBART02G34870, OBART02G35440, OBART02G37130, OBART02G37810, OBART02G38020, OBART03G00260, OBART03G00700, OBART03G01270, OBART03G01540, OBART03G02020, OBART03G02400, OBART03G04000, OBART03G04500,
OBART03G04950, OBART03G05670, OBART03G06330, OBART03G06550, OBART03G06600, OBART03G07230, OBART03G07530, OBART03G07540, OBART03G07700, OBART03G08390, OBART03G09190, OBART03G09960, OBART03G15730, OBART03G16760, OBART03G17990, OBART03G19230, OBART03G19800, OBART03G19940, OBART03G20170, OBART03G20200, OBART03G20740, OBART03G22810, OBART03G24370, OBART03G25100, OBART03G25780,
OBART03G26340, OBART03G26540, OBART03G26780, OBART03G26910, OBART03G29750, OBART03G30210, OBART03G30830, OBART03G31480, OBART03G32980, OBART03G33760, OBART03G36660, OBART03G37200, OBART03G37480, OBART03G37960, OBART03G39430, OBART03G39610, OBART03G39960, OBART03G40940, OBART03G41270, OBART03G41640, OBART04G00320, OBART04G00770, OBART04G01680, OBART04G01730, OBART04G02230,
OBART04G02760, OBART04G04530, OBART04G07490, OBART04G07770, OBART04G08460, OBART04G08550, OBART04G09660, OBART04G10190, OBART04G12860, OBART04G13400, OBART04G15650, OBART04G16340, OBART04G17010, OBART04G17410, OBART04G18320, OBART04G19990, OBART04G21250, OBART04G21880, OBART04G22080, OBART04G22480, OBART04G23420, OBART04G24610, OBART04G25260, OBART04G25290, OBART04G25580,
OBART04G25820, OBART04G26880, OBART04G27770, OBART04G27940, OBART04G30850, OBART05G00070, OBART05G00670, OBART05G00680, OBART05G00800, OBART05G01540, OBART05G01910, OBART05G02780, OBART05G02870, OBART05G04440, OBART05G04470, OBART05G04600, OBART05G04620, OBART05G04690, OBART05G07230, OBART05G08240, OBART05G09580, OBART05G10750, OBART05G11690, OBART05G13330, OBART05G13350,
OBART05G13370, OBART05G13820, OBART05G14030, OBART05G14170, OBART05G14400, OBART05G14500, OBART05G14660, OBART05G14730, OBART05G14840, OBART05G15800, OBART05G16020, OBART05G16230, OBART05G16470, OBART05G16590, OBART05G17240, OBART05G17430, OBART05G17700, OBART05G19300, OBART05G20060, OBART05G22400, OBART05G22410, OBART05G24020, OBART05G25180, OBART05G25920, OBART05G27320,
OBART05G27510, OBART06G00550, OBART06G00810, OBART06G01410, OBART06G01830, OBART06G01840, OBART06G02220, OBART06G02230, OBART06G02330, OBART06G03490, OBART06G04880, OBART06G05150, OBART06G05160, OBART06G05170, OBART06G05200, OBART06G08410, OBART06G08550, OBART06G08790, OBART06G09460, OBART06G09520, OBART06G09800, OBART06G10720, OBART06G11230, OBART06G12310, OBART06G13430,
OBART06G13520, OBART06G13970, OBART06G15580, OBART06G17380, OBART06G18380, OBART06G21930, OBART06G22870, OBART06G22970, OBART06G24340, OBART06G24460, OBART06G25510, OBART06G25520, OBART07G00420, OBART07G01070, OBART07G01840, OBART07G01910, OBART07G01930, OBART07G01940, OBART07G02710, OBART07G03250, OBART07G04010, OBART07G05020, OBART07G09720, OBART07G12950, OBART07G13200,
OBART07G14710, OBART07G14840, OBART07G15970, OBART07G16810, OBART07G16940, OBART07G17470, OBART07G18170, OBART07G18500, OBART07G18690, OBART07G18700, OBART07G19780, OBART07G21220, OBART07G23310, OBART07G23430, OBART07G23470, OBART07G23910, OBART07G23930, OBART07G24310, OBART07G26410, OBART07G27210, OBART08G00080, OBART08G01090, OBART08G01670, OBART08G02740, OBART08G02980,
OBART08G03450, OBART08G03560, OBART08G04460, OBART08G04550, OBART08G04990, OBART08G05020, OBART08G05400, OBART08G05480, OBART08G05570, OBART08G05770, OBART08G07060, OBART08G07860, OBART08G07880, OBART08G08690, OBART08G11140, OBART08G11940, OBART08G12590, OBART08G13030, OBART08G14270, OBART08G14690, OBART08G14720, OBART08G15140, OBART08G16980, OBART08G19450, OBART08G20810,
OBART08G20820, OBART08G20840, OBART08G21420, OBART08G21900, OBART08G22280, OBART08G22290, OBART08G22660, OBART08G23400, OBART09G00120, OBART09G04120, OBART09G05080, OBART09G05250, OBART09G05690, OBART09G06600, OBART09G07220, OBART09G07500, OBART09G07660, OBART09G07690, OBART09G08110, OBART09G09260, OBART09G10690, OBART09G10990, OBART09G11000, OBART09G11930, OBART09G14610,
OBART09G14890, OBART09G19040, OBART09G19840, OBART09G20190, OBART09G20200, OBART10G00060, OBART10G00260, OBART10G01340, OBART10G01350, OBART10G02010, OBART10G02030, OBART10G02230, OBART10G05310, OBART10G05530, OBART10G06120, OBART10G07530, OBART10G08020, OBART10G08700, OBART10G11140, OBART10G11800, OBART10G12600, OBART10G12800, OBART10G12810, OBART10G13460, OBART10G13530,
OBART10G14260, OBART10G15110, OBART10G15190, OBART10G17010, OBART10G17230, OBART10G17280, OBART10G17460, OBART10G18010, OBART10G18070, OBART11G00250, OBART11G02600, OBART11G03230, OBART11G03650, OBART11G03710, OBART11G04450, OBART11G04520, OBART11G04880, OBART11G05190, OBART11G05260, OBART11G05410, OBART11G06220, OBART11G06590, OBART11G06740, OBART11G08360, OBART11G08400,
OBART11G08680, OBART11G09080, OBART11G11230, OBART11G11390, OBART11G11490, OBART11G11680, OBART11G12260, OBART11G14410, OBART11G14560, OBART11G14920, OBART11G16170, OBART11G16530, OBART11G16790, OBART11G16930, OBART11G17000, OBART11G17480, OBART11G17950, OBART11G18070, OBART11G18680, OBART11G19310, OBART11G19360, OBART11G19790, OBART11G20080, OBART11G20210, OBART11G20390,
OBART11G20740, OBART11G20840, OBART11G21550, OBART11G23010, OBART11G23330, OBART11G23480, OBART12G00750, OBART12G01020, OBART12G01240, OBART12G02510, OBART12G03510, OBART12G04180, OBART12G04660, OBART12G04670, OBART12G04740, OBART12G05060, OBART12G05380, OBART12G05870, OBART12G05990, OBART12G07160, OBART12G10570, OBART12G11550, OBART12G12300, OBART12G12320, OBART12G12920,
OBART12G13030, OBART12G13040, OBART12G13250, OBART12G14540, OBART12G15230, OBART12G15560, OBART12G15680, OBART12G15900, OBART12G16180, OBART12G16300, OBART12G17040, OBART12G17070, OBART12G17080, OBART12G17260, OBART12G17710, OBART12G17980, OBART12G18790, OBART12G18820, OBART12G19630, OBART12G19980, OBART12G20030, OBART12G20170, OBART12G20180, OBART12G20220, OBARTa0044N24.17
